Pathway: Valine, leucine and isoleucine degradation - Congregibacter brevis
KEGG pathway cbrv00280
Organism: Congregibacter brevis (Prokaryotes > Bacteria > other Gammaproteobacteria > Congregibacter)
Genes are placed on KEGG's reference pathway by orthology. The organism may not use every step.
Only part of this genome's gene assignments is listed here.
Class: Metabolism > Amino acid metabolism

Leucine degradation, leucine => acetoacetate + acetyl-CoA (module M00036, partly present):
Step 1: L-Leucine <=> 4-Methyl-2-oxopentanoate. L-Leucine + 2-Oxoglutarate <=> 4-Methyl-2-oxopentanoate + L-Glutamate (R01090, EC 2.6.1.42). Catalysed by branched-chain amino acid aminotransferase: R0137_02125.
Step 2: 4-Methyl-2-oxopentanoate + Enzyme N6-(lipoyl)lysine => [Dihydrolipoyllysine-residue (2-methylpropanoyl)transferase] S-(3-methylbutanoyl)dihydrolipoyllysine. Reaction R07601 then R07602.
Step 3: [Dihydrolipoyllysine-residue (2-methylpropanoyl)transferase] S-(3-methylbutanoyl)dihydrolipoyllysine => 3-Methylbutanoyl-CoA + Enzyme N6-(dihydrolipoyl)lysine. Reaction R04097.
Step 4: Enzyme N6-(dihydrolipoyl)lysine => Enzyme N6-(lipoyl)lysine. Enzyme N6-(dihydrolipoyl)lysine + NAD+ <=> Enzyme N6-(lipoyl)lysine + NADH + H+ (R07618, EC 1.8.1.4). Catalysed by dihydrolipoyl dehydrogenase: lpdA (R0137_04055), lpdA (R0137_12295).
Step 5: From the product of step 3: 3-Methylbutanoyl-CoA => 3-Methylcrotonyl-CoA. 3-Methylbutanoyl-CoA + FAD <=> 3-Methylcrotonyl-CoA + FADH2 (R04095, EC 1.3.8.7). Catalysed by acyl-CoA dehydrogenase: R0137_06460.
Step 6: 3-Methylcrotonyl-CoA => 3-Methylglutaconyl-CoA. ATP + 3-Methylcrotonyl-CoA + HCO3- <=> ADP + Orthophosphate + 3-Methylglutaconyl-CoA (R04138, EC 6.4.1.4). Catalysed by 3-methylcrotonyl-CoA carboxylase beta subunit: R0137_16140.
Step 7: 3-Methylglutaconyl-CoA <=> (S)-3-Hydroxy-3-methylglutaryl-CoA. Reaction R02085.
Step 8: (S)-3-Hydroxy-3-methylglutaryl-CoA => Acetoacetate. (S)-3-Hydroxy-3-methylglutaryl-CoA <=> Acetyl-CoA + Acetoacetate (R01360, EC 4.1.3.4). Catalysed by hydroxymethylglutaryl-CoA lyase: R0137_14045.

Propanoyl-CoA metabolism, propanoyl-CoA => succinyl-CoA (module M00741, partly present):
Step 1: Propanoyl-CoA => (S)-Methylmalonyl-CoA. Reaction R01859.
Step 2: (S)-Methylmalonyl-CoA <=> (R)-Methylmalonyl-CoA. (R)-Methylmalonyl-CoA <=> (S)-Methylmalonyl-CoA (R02765, EC 5.1.99.1). Catalysed by methylmalonyl-CoA/ethylmalonyl-CoA epimerase: mce (R0137_11895).
Step 3: (R)-Methylmalonyl-CoA <=> Succinyl-CoA (R00833, EC 5.4.99.2). Catalysed by methylmalonyl-CoA mutase: scpA (R0137_11890).

Further reactions:
- L-Leucine <=> 4-Methyl-2-oxopentanoate. L-Leucine + H2O + NAD+ <=> 4-Methyl-2-oxopentanoate + Ammonia + NADH + H+ (R01088, EC 1.4.1.9). Catalysed by leucine dehydrogenase: R0137_14295.
- (S)-2-Methylbutanoyl-CoA => 2-Methylbut-2-enoyl-CoA. (S)-2-Methylbutanoyl-CoA + Acceptor <=> 2-Methylbut-2-enoyl-CoA + Reduced acceptor (R03172, EC 1.3.8.7). Catalysed by acyl-CoA dehydrogenase: R0137_06460.
- 2-Methylbut-2-enoyl-CoA => (2S,3S)-3-Hydroxy-2-methylbutanoyl-CoA. (2S,3S)-3-Hydroxy-2-methylbutanoyl-CoA <=> 2-Methylbut-2-enoyl-CoA + H2O (R04204, EC 4.2.1.17). Catalysed by 3-hydroxyacyl-CoA dehydrogenase / enoyl-CoA hydratase / 3-hydroxybutyryl-CoA epimerase / enoyl-CoA isomerase: fadB (R0137_04945).
- (2S,3S)-3-Hydroxy-2-methylbutanoyl-CoA <=> 2-Methylacetoacetyl-CoA. (2S,3S)-3-Hydroxy-2-methylbutanoyl-CoA + NAD+ <=> 2-Methylacetoacetyl-CoA + NADH + H+ (R04203, EC 1.1.1.35). Catalysed by 3-hydroxyacyl-CoA dehydrogenase / enoyl-CoA hydratase / 3-hydroxybutyryl-CoA epimerase / enoyl-CoA isomerase: fadB.
- Acetyl-CoA <=> Acetoacetyl-CoA. 2 Acetyl-CoA <=> CoA + Acetoacetyl-CoA (R00238, EC 2.3.1.9). Catalysed by acetyl-CoA C-acetyltransferase: R0137_03105, R0137_09955.
- 2-Methylpropanoyl-CoA => 2-Methylprop-2-enoyl-CoA. 2-Methylpropanoyl-CoA + Acceptor <=> 2-Methylprop-2-enoyl-CoA + Reduced acceptor (R02661, EC 1.3.8.7). Catalysed by acyl-CoA dehydrogenase: R0137_06460.
- 2-Methylprop-2-enoyl-CoA => (S)-3-Hydroxyisobutyryl-CoA. 2-Methylprop-2-enoyl-CoA + H2O <=> (S)-3-Hydroxyisobutyryl-CoA (R04224, EC 4.2.1.17). Catalysed by 3-hydroxyacyl-CoA dehydrogenase / enoyl-CoA hydratase / 3-hydroxybutyryl-CoA epimerase / enoyl-CoA isomerase: fadB.
- (S)-3-Hydroxyisobutyrate <=> (S)-Methylmalonate semialdehyde. (S)-3-Hydroxyisobutyrate + NAD+ <=> (S)-Methylmalonate semialdehyde + NADH + H+ (R05066, EC 1.1.1.31). Catalysed by 3-hydroxyisobutyrate dehydrogenase: mmsB (R0137_03235).
- 3-Methylcrotonyl-CoA <=> 3-Hydroxyisovaleryl-CoA. 3-Hydroxyisovaleryl-CoA <=> 3-Methylcrotonyl-CoA + H2O (R04137, EC 4.2.1.17). Catalysed by 3-hydroxyacyl-CoA dehydrogenase / enoyl-CoA hydratase / 3-hydroxybutyryl-CoA epimerase / enoyl-CoA isomerase: fadB.
- L-Valine <=> 3-Methyl-2-oxobutanoic acid. L-Valine + 2-Oxoglutarate <=> 3-Methyl-2-oxobutanoic acid + L-Glutamate (R01214, EC 2.6.1.42). Catalysed by branched-chain amino acid aminotransferase: R0137_02125.
- L-Valine <=> 3-Methyl-2-oxobutanoic acid. L-Valine + H2O + NAD+ <=> 3-Methyl-2-oxobutanoic acid + Ammonia + NADH + H+ (R01434, EC 1.4.1.9). Catalysed by leucine dehydrogenase: R0137_14295.
- L-Isoleucine <=> (S)-3-Methyl-2-oxopentanoic acid. L-Isoleucine + 2-Oxoglutarate <=> (S)-3-Methyl-2-oxopentanoic acid + L-Glutamate (R02199, EC 2.6.1.42). Catalysed by branched-chain amino acid aminotransferase: R0137_02125.
- L-3-Aminoisobutanoate <=> (S)-Methylmalonate semialdehyde. L-Alanine + (S)-Methylmalonate semialdehyde <=> Pyruvate + L-3-Aminoisobutanoate (R04187, EC 2.6.1.18). Catalysed by beta-alanine--pyruvate transaminase: R0137_05360.
